# Sulfur metabolism - Oncorhynchus clarkii lewisi (westslope cutthroat trout)
KEGG pathway ocla00920
Organism: Oncorhynchus clarkii lewisi (westslope cutthroat trout) (Eukaryotes > Animals > Fishes > other Teleostei)
Projected from a reference pathway through KEGG orthologs, so not all of it need apply to this organism.
Class: Metabolism > Energy metabolism

Reactions
* Sulfate <=> Adenylyl sulfate. ATP + Sulfate <=> Diphosphate + Adenylyl sulfate (R00529, EC 2.7.7.4). Catalysed by 3'-phosphoadenosine 5'-phosphosulfate synthase: papss2b (139367972), 139411668, 139419064, papss1 (139419104).
* Adenylyl sulfate => 3'-Phosphoadenylyl sulfate. ATP + Adenylyl sulfate <=> ADP + 3'-Phosphoadenylyl sulfate (R00509, EC 2.7.1.25). Catalysed by 3'-phosphoadenosine 5'-phosphosulfate synthase: papss2b, 139411668, 139419064, papss1.
* 3'-Phosphoadenylyl sulfate => Adenylyl sulfate. 3'-Phosphoadenylyl sulfate + H2O <=> Adenylyl sulfate + Orthophosphate (R00508, EC 3.1.3.7). Catalysed by 3'(2'), 5'-bisphosphate nucleotidase: bpnt1 (139415300); Golgi-resident PAP phosphatase: bpnt2 (139387097).
* Sulfite => Sulfate. Sulfite + Oxygen + H2O <=> Sulfate + Hydrogen peroxide (R00533, EC 1.8.3.1). Catalysed by sulfite oxidase: suox (139413602).
* Hydrogen sulfide => S-Sulfanylglutathione. Hydrogen sulfide + Glutathione + Quinone <=> S-Sulfanylglutathione + Hydroquinone (R11929, EC 1.8.5.8). Catalysed by eukaryotic sulfide quinone oxidoreductase: 139376408, 139406359.
* S-Sulfanylglutathione => Sulfite. S-Sulfanylglutathione + Oxygen + H2O <=> Glutathione + Sulfite (R08678, EC 1.13.11.18). Catalysed by sulfur dioxygenase: 139380773, 139393297.
* Methanethiol => Hydrogen sulfide. Methanethiol + Oxygen + H2O <=> Hydrogen sulfide + Formaldehyde + Hydrogen peroxide (R01851, EC 1.8.3.4). Catalysed by methanethiol oxidase: 139404840, 139404852, 139420203.
* Thiosulfate => Sulfite. Thiosulfate + Cyanide ion <=> Sulfite + Thiocyanate (R01931, EC 2.8.1.1). Catalysed by thiosulfate/3-mercaptopyruvate sulfurtransferase: 139421056, 139421057, 139424401.
